Isopentenyl diphosphate biosynthesis via DXP pathway in Aestuariivirga litoralis

Class: Isoprenoid biosynthesis. Proteins placed by automatic annotation (unreviewed entries).

Sub-pathway: isopentenyl diphosphate from 1-deoxy-D-xylulose 5-phosphate
Step 3 of 6: 4-(cytidine 5'-diphospho)-2-C-methyl-D-erythritol kinase (EC 2.7.1.148). Genes: ispE (DK847_17345, A0A2W2B652)
  4-CDP-2-C-methyl-D-erythritol + ATP = 4-CDP-2-C-methyl-D-erythritol 2-phosphate + ADP + H(+) [RHEA:18437]
Step 4 of 6: 2-C-methyl-D-erythritol 2,4-cyclodiphosphate synthase (EC 4.6.1.12); 2-C-methyl-D-erythritol 4-phosphate cytidylyltransferase (EC 2.7.7.60). Genes: ispDF (DK847_10910, A0A2W2BA58)
  4-CDP-2-C-methyl-D-erythritol 2-phosphate = 2-C-methyl-D-erythritol 2,4-cyclic diphosphate + CMP [RHEA:23864]
  2-C-methyl-D-erythritol 4-phosphate + CTP + H(+) = 4-CDP-2-C-methyl-D-erythritol + diphosphate [RHEA:13429]
Step 5 of 6: (E)-4-hydroxy-3-methylbut-2-enyl-diphosphate synthase (flavodoxin) (EC 1.17.7.3). Genes: ispG (DK847_04200, A0A2W2BBU8)
  (2E)-4-hydroxy-3-methylbut-2-enyl diphosphate + oxidized [flavodoxin] + H2O + 2 H(+) = 2-C-methyl-D-erythritol 2,4-cyclic diphosphate + reduced [flavodoxin] [RHEA:43604]
Step 6 of 6: 4-hydroxy-3-methylbut-2-enyl diphosphate reductase (EC 1.17.7.4). Genes: ispH (DK847_01810, A0A2W2BS19)
  isopentenyl diphosphate + 2 oxidized [2Fe-2S]-[ferredoxin] + H2O = (2E)-4-hydroxy-3-methylbut-2-enyl diphosphate + 2 reduced [2Fe-2S]-[ferredoxin] + 2 H(+) [RHEA:24488]
  dimethylallyl diphosphate + 2 oxidized [2Fe-2S]-[ferredoxin] + H2O = (2E)-4-hydroxy-3-methylbut-2-enyl diphosphate + 2 reduced [2Fe-2S]-[ferredoxin] + 2 H(+) [RHEA:24825]
